Pathway: beta-Alanine metabolism - Brachybacterium faecium
KEGG pathway bfa00410
Organism: Brachybacterium faecium (Prokaryotes > Bacteria > Actinomycetota > Brachybacterium)
Genes are placed on KEGG's reference pathway by orthology. The organism may not use every step.
Class: Metabolism > Metabolism of other amino acids

## Reactions
Propanoyl-CoA <=> Propenoyl-CoA. Propanoyl-CoA + Oxygen <=> Propenoyl-CoA + Hydrogen peroxide (R12356, EC 1.3.3.6). Catalysed by acyl-CoA oxidase: Bfae_23500.
beta-Alanine => Pantothenate. ATP + (R)-Pantoate + beta-Alanine <=> AMP + Diphosphate + Pantothenate (R02473, EC 6.3.2.1). Catalysed by pantoate--beta-alanine ligase: Bfae_12880.
L-Aspartate => beta-Alanine. L-Aspartate <=> beta-Alanine + CO2 (R00489, EC 4.1.1.11). Catalysed by aspartate 1-decarboxylase: Bfae_12570.
3-Aminopropanal => beta-Alanine. 3-Aminopropanal + NAD+ + H2O <=> beta-Alanine + NADH + H+ (R00904, EC 1.2.1.3). Catalysed by aldehyde dehydrogenase (NAD+): Bfae_02560.
4-Aminobutyraldehyde => 4-Aminobutanoate. 4-Aminobutyraldehyde + NAD+ + H2O <=> 4-Aminobutanoate + NADH + H+ (R02549, EC 1.2.1.3). Catalysed by aldehyde dehydrogenase (NAD+): Bfae_02560.
